# Glycerolipid metabolism - Candidatus Odyssella acanthamoebae
KEGG pathway paca00561
Organism: Candidatus Odyssella acanthamoebae (Prokaryotes > Bacteria > Alphaproteobacteria > Odyssella)
Derived from the reference map by orthology, which does not show that the pathway is active here.
Class: Metabolism > Lipid metabolism

Reactions:
  Acyl phosphate + sn-Glycerol 3-phosphate => 1-Acyl-sn-glycerol 3-phosphate. Acyl phosphate + sn-Glycerol 3-phosphate <=> 1-Acyl-sn-glycerol 3-phosphate + Orthophosphate (R12241, EC 2.3.1.275). Catalysed by acyl phosphate:glycerol-3-phosphate acyltransferase: ID47_01865.
  Glycerol <=> D-Glyceraldehyde. Glycerol + NADP+ <=> D-Glyceraldehyde + NADPH + H+ (R01041, EC 1.1.1.2). Catalysed by alcohol dehydrogenase (NADP+): ID47_10655.
